A KEGG organism pathway
Organism: Lacrimispora sinapis (Prokaryotes > Bacteria > Clostridia > Lacrimispora)
Derived from the reference map by orthology, which does not show that the pathway is active here.
Only part of this genome's gene assignments is listed here.

[Genes]
VIG27_14490: LCP family protein [K01005; EC 2.7.8.-]

Name of this pathway: Teichoic acid biosynthesis - Lacrimispora sinapis
KEGG pathway lsia00552
Class: Metabolism > Glycan biosynthesis and metabolism
